Organism: Avicennia marina
Source: MapMan bin assignment (PLAZA 5.0)

Genes assigned to this bin (1):
- MSTRG.24638

MapMan bin: Cell cycle organisation > mitosis and meiosis > meiotic recombination > meiotic crossover > FIGL1-FLIP meiotic crossover regulator complex > component FLIP
Identifier: 13.3.5.5.5.2
Parent bin: Cell cycle organisation > mitosis and meiosis > meiotic recombination > meiotic crossover > FIGL1-FLIP meiotic crossover regulator complex
